# Predicted complex C1QTNF1-C1QTNF6-COL4A1-COL4A6 and others
Organism: Homo sapiens
Complex Portal accession: CPX-13866

Components:
1. COL4A1 (Collagen alpha-1(IV) chain, UniProt P02462)
2. COL8A2 (Collagen alpha-2(VIII) chain, UniProt P25067)
3. PLOD1 (Procollagen-lysine,2-oxoglutarate 5-dioxygenase 1, UniProt Q02809)
4. COL4A6 (Collagen alpha-6(IV) chain, UniProt Q14031)
5. C1QTNF6 (Complement C1q tumor necrosis factor-related protein 6, UniProt Q9BXI9)
6. C1QTNF1 (Complement C1q tumor necrosis factor-related protein 1, UniProt Q9BXJ1)

hu.MAP: huMAP3_09570.1
Evidence: machine learning method evidence used in automatic assertion (ECO:0008004)